Cellular respiration > oxidative phosphorylation > NADH dehydrogenase complex > non-core modules > alpha subcomplex > component NDUFA6
Physcomitrium patens, MapMan bin assignment (PLAZA 5.0)

Identifier: 2.4.1.4.1.5
Parent bin: Cellular respiration > oxidative phosphorylation > NADH dehydrogenase complex > non-core modules > alpha subcomplex

Genes assigned to this bin (2):
- LOC112286554 (NADH dehydrogenase [ubiquinone] 1 alpha subcomplex subunit 6)
- LOC112293162 (NADH dehydrogenase [ubiquinone] 1 alpha subcomplex subunit 6)
